Selenocysteinyl-tRNA(Sec) biosynthesis in Rugosibacter aromaticivorans

Class: Aminoacyl-tRNA biosynthesis. Proteins placed by automatic annotation (unreviewed entries).

Sub-pathway: L-seryl-tRNA(Sec) from L-serine and tRNA(Sec)
Step 1 of 1: serine--tRNA ligase (EC 6.1.1.11). Genes: serS (PG1C_05695, A0A0C5J8Q2)
  tRNA(Sec) + L-serine + ATP = L-seryl-tRNA(Sec) + AMP + diphosphate + H(+) [RHEA:42580]
  tRNA(Ser) + L-serine + ATP = L-seryl-tRNA(Ser) + AMP + diphosphate + H(+) [RHEA:12292]
